Carbohydrate-active enzymes of one genome, by CAZy family (locus or protein name [GenBank protein]).
Glycoside Hydrolases (GH) in 50 proteins; GlycosylTransferases (GT) in 31 proteins; Polysaccharide Lyases (PL) in 3 proteins; Carbohydrate Esterases (CE) in 3 proteins; Auxiliary Activitys (AA) in 2 proteins; Carbohydrate-Binding Modules (CBM) in 19 proteins

GH1 (1): INT50_19385 (AscB) [QOV32974.1]
GH2 (2): INT50_11900 (EbgA) [QOV29356.1]; INT50_20205 [QOV31633.1]
GH3 (1): INT50_02530 (NagZ) [QOV30402.1]
GH4 (1): INT50_08415 [QOV28714.1]
GH5 (1): INT50_11865 [QOV29350.1]
GH9 (1): INT50_12305 [QOV29432.1]
GH13 (7): INT50_16890 [QOV32502.1]; INT50_18195 [QOV32753.1]; INT50_14860 [QOV29882.1]; INT50_16790 [QOV32482.1]; INT50_23030 (AmyS) [QOV32169.1]; INT50_03375 (TreC) [QOV30557.1]; INT50_17010 [QOV32525.1]
GH18 (1): INT50_21000 [QOV31782.1]
GH18+CBM5 (1): INT50_16090 [QOV32347.1]
GH19+CBM5 (1): INT50_02890 [QOV30469.1]
GH20 (2): INT50_12315 [QOV29434.1]; INT50_03600 [QOV30599.1]
GH23 (5): INT50_02585 [QOV31417.1]; INT50_19760 [QOV31548.1]; INT50_13230 (MltC) [QOV29599.1]; INT50_02560 (SltY) [QOV30408.1]; INT50_03150 (MltF) [QOV31425.1]
GH23+CBM50+CBM50+CBM50 (1): INT50_11330 [QOV29249.1]
GH32 (1): INT50_20505 [QOV31691.1]
GH36 (1): INT50_05420 [QOV30945.1]
GH63 (1): INT50_15855 (YgjK) [QOV32303.1]
GH73 (1): INT50_03730 (FlgJ) [QOV31426.1]
GH77 (1): INT50_16875 (MalQ) [QOV32499.1]
GH92 (5): INT50_19940 [QOV31583.1]; INT50_19955 [QOV31586.1]; INT50_19935 [QOV31582.1]; INT50_19950 [QOV31585.1]; INT50_19945 [QOV31584.1]
GH94 (1): INT50_12320 [QOV29435.1]
GH102 (1): INT50_11725 (MltA) [QOV29324.1]
GH103 (1): INT50_04150 [QOV30706.1]
GH108 (1): INT50_00040 [QOV28582.1]
GHnc (5): INT50_07115 [QOV31267.1]; INT50_12660 [QOV31519.1]; INT50_04280 [QOV30729.1]; INT50_10190 (MltG) [QOV29034.1]; INT50_03420 [QOV30566.1]
GT1 (1): INT50_01655 [QOV30236.1]
GT2 (9): INT50_20410 [QOV31673.1]; INT50_06800 [QOV31207.1]; INT50_01005 [QOV30115.1]; INT50_04225 [QOV30719.1]; INT50_00965 [QOV30108.1]; INT50_01030 [QOV31405.1]; INT50_00970 [QOV30109.1]; INT50_00540 [QOV30028.1]; INT50_16620 [QOV32449.1]
GT4 (8): INT50_01085 [QOV30129.1]; INT50_01020 [QOV30118.1]; INT50_06835 [QOV31214.1]; INT50_17930 [QOV32700.1]; INT50_17915 [QOV32697.1]; INT50_06840 [QOV31215.1]; INT50_06805 [QOV31208.1]; INT50_06830 [QOV31213.1]
GT5 (1): INT50_04845 (GlgA) [QOV30836.1]
GT9 (2): INT50_00565 (WaaF) [QOV30032.1]; INT50_00975 [QOV30110.1]
GT19 (1): INT50_11375 (LpxB) [QOV29258.1]
GT25 (1): INT50_00570 [QOV30033.1]
GT26 (1): INT50_01095 [QOV30131.1]
GT28 (1): INT50_02110 (MurG) [QOV30322.1]
GT30 (1): INT50_00560 (WaaA) [QOV30031.1]
GT35 (1): INT50_16870 [QOV32498.1]
GT51 (3): INT50_16885 (MtgA) [QOV32501.1]; INT50_13455 [QOV29638.1]; INT50_12370 (MrcB) [QOV29445.1]
GTnc (1): INT50_06815 [QOV31210.1]
PL9 (1): INT50_15940 [QOV32319.1]
PL22 (1): INT50_15930 [QOV32317.1]
PLnc (1): INT50_01090 [QOV30130.1]
CE4+CBM12+CBM12 (1): INT50_08435 [QOV28717.1]
CE9 (1): INT50_03925 (NagA) [QOV30661.1]
CE11 (1): INT50_02135 (LpxC) [QOV30327.1]
AA10+CBM5 (1): INT50_15905 [QOV32312.1]
AA10+CBM73 (1): INT50_16970 (GbpA) [QOV32517.1]
CBM5 (1): INT50_07520 [QOV31341.1]
CBM5+CBM73+GH18 (1): INT50_11570 [QOV29296.1]
CBM5+GH18+CBM5 (1): INT50_22365 [QOV32043.1]
CBM34+GH13 (1): INT50_10325 (MalZ) [QOV29060.1]
CBM41+CBM48+GH13 (1): INT50_16800 (PulA) [QOV32484.1]
CBM48+GH13 (2): INT50_16770 (GlgX) [QOV32478.1]; INT50_16880 (GlgB) [QOV32500.1]
CBM50 (2): INT50_12765 [QOV29515.1]; INT50_15140 [QOV29938.1]
CBM50+CBM50+CBM50 (1): INT50_13770 [QOV29698.1]
CBM69 (1): INT50_16785 [QOV32481.1]

Together, these records describe Vibrio diabolicus R-31.